Organism: Oropetium thomaeum
Source: MapMan bin assignment (PLAZA 5.0)

Genes assigned to this bin (1):
- Ot_Chr2_g17428

MapMan bin: Cell cycle organisation > mitosis and meiosis > metaphase to anaphase transition > Anaphase-Promoting Complex/Cyclosome (APC/C)-dependent ubiquitination > APC/C E3 ubiquitin protein ligase complex > arc lamp subcomplex > component APC3
Identifier: 13.3.3.1.1.2.1
Parent bin: Cell cycle organisation > mitosis and meiosis > metaphase to anaphase transition > Anaphase-Promoting Complex/Cyclosome (APC/C)-dependent ubiquitination > APC/C E3 ubiquitin protein ligase complex > arc lamp subcomplex
